glutathione-glutaredoxin redox reactions

Organism: Pseudomonas fluorescens SBW25
Source: PFLU216595Cyc 22.5 (computationally predicted pathway/genome database)

Reaction steps:
1. glutathione disulfide + NADPH + H+ => 2 glutathione + NADP+ (EC 1.8.1.7; GLUTATHIONE-REDUCT-NADPH-RXN)
   enzyme: glutathione-disulfide reductase, encoded by PFLU_RS14555
2. 2 glutathione + an oxidized glutaredoxin => glutathione disulfide + a reduced glutaredoxin (EC 1.8.4; PRODISULFREDUCT-A-RXN; spontaneous)
3. a protein disulfide + a reduced glutaredoxin => a protein dithiol + an oxidized glutaredoxin (EC 1.8.4; RXN0-7271)
   enzyme: glutaredoxin 3, encoded by grxC (PFLU_RS01665)
   enzyme: glutaredoxin, encoded by PFLU_RS21320

Genes (3): PFLU_RS14555, grxC, PFLU_RS21320

Identifier: GLUT-REDOX-PWY
Pathway class: Reductant Biosynthesis
Evidence: computational
